One subsystem of Path2Models BMID000000142304, a genome-scale metabolic model of Thielavia terrestris (strain ATCC 38088 / NRRL 8126): 17 reactions and 20 genes.
The model assigns no subsystems; reactions are grouped by the KEGG pathway of their KEGG reaction, so a group may be only a fragment of its pathway. Arrows are two-way because the pipeline did not curate directions.

- D-fructofuranose 1,6-bisphosphate(4-) <-> D-glyceraldehyde 3-phosphate + glycerone phosphate in the intracellular. D-fructose-1,6-bisphosphate D-glyceraldehyde-3-phosphate-lyase (glycerone-phosphate-forming) (EC 4.1.2.13), encoded by THITE_2084674 or THITE_2114840 or THITE_2140511.
- glycerone phosphate <-> D-glyceraldehyde 3-phosphate in the intracellular. D-glyceraldehyde-3-phosphate aldose-ketose-isomerase (EC 5.3.1.1), encoded by THITE_2114837 or THITE_2118655.
- D-glyceraldehyde + glycerone phosphate <-> D-fructofuranose 1-phosphate(2-) in the intracellular. D-Fructose 1-phosphate D-glyceraldehyde-3-phosphate-lyase (EC 4.1.2.13), encoded by THITE_2084674 or THITE_2114840 or THITE_2140511.
- H(+) + ADP + D-fructofuranose 1-phosphate(2-) <-> beta-D-fructofuranose + ATP in the intracellular. ATP:D-fructose 1-phosphotransferase (EC 2.7.1.3), encoded by THITE_2107054.
- H(+) + ADP + beta-D-fructofuranose 6-phosphate(2-) <-> beta-D-fructofuranose + ATP in the intracellular. ATP:D-fructose 6-phosphotransferase (EC 2.7.1.1, 2.7.1.4), encoded by THITE_2110152 or THITE_2112792 or THITE_2114033.
- 2 H(+) + Protein histidine + D-fructofuranose 1-phosphate(2-) <-> beta-D-fructofuranose + Protein N(pi)-phospho-L-histidine in the intracellular. Protein-N(pai)-phosphohistidine:sugar N(pai)-phosphotransferase (EC 2.7.1.69), encoded by THITE_2107054.
- 2 H(+) + D-mannopyranose 6-phosphate(2-) + Protein histidine <-> D-mannopyranose + Protein N(pi)-phospho-L-histidine in the intracellular. Protein-N(pai)-phosphohistidine:sugar N(pai)-phosphotransferase (EC 2.7.1.69), encoded by THITE_2110152 or THITE_2112792 or THITE_2114033.
- H(+) + D-mannopyranose 6-phosphate(2-) + ADP <-> D-mannopyranose + ATP in the intracellular. ATP:D-mannose 6-phosphotransferase (EC 2.7.1.1, 2.7.1.7), encoded by THITE_2110152 or THITE_2112792 or THITE_2114033.
- H(+) + D-fructofuranose 1,6-bisphosphate(4-) + ADP <-> ATP + beta-D-fructofuranose 6-phosphate(2-) in the intracellular. ATP:D-fructose-6-phosphate 1-phosphotransferase (EC 2.7.1.11), encoded by THITE_2112932 or THITE_2110333.
- H2O + D-fructofuranose 1,6-bisphosphate(4-) <-> beta-D-fructofuranose 6-phosphate(2-) + phosphate in the intracellular. D-Fructose-1,6-bisphosphate 1-phosphohydrolase (EC 3.1.3.11), encoded by THITE_2110333 or THITE_2112932.
- H2O + beta-D-fructofuranose 2,6-bisphosphate(4-) <-> beta-D-fructofuranose 6-phosphate(2-) + phosphate in the intracellular. beta-D-fructose-2,6-bisphosphate 2-phosphohydrolase (EC 3.1.3.25, 3.1.3.46), encoded by THITE_2107631 or THITE_2124808.
- H(+) + beta-D-fructofuranose 2,6-bisphosphate(4-) + ADP <-> ATP + beta-D-fructofuranose 6-phosphate(2-) in the intracellular. ATP:D-fructose-6-phosphate 2-phosphotransferase (EC 2.7.1.105, 2.7.1.11), encoded by THITE_2124399.
- H(+) + NADH(2-) + beta-D-fructofuranose 6-phosphate(2-) <-> NAD(+) + D-sorbitol-6-phosphate in the intracellular. D-Mannitol-1-phosphate:NAD+ 5-oxidoreductase (EC 1.1.1.140, 1.1.1.17), encoded by THITE_2077788.
- beta-D-fructofuranose 6-phosphate(2-) <-> D-mannopyranose 6-phosphate(2-) in the intracellular. D-mannose-6-phosphate aldose-ketose-isomerase (EC 5.3.1.8), encoded by THITE_2109233 or THITE_2130100.
- H(+) + GTP + alpha-D-mannose 1-phosphate(2-) <-> diphosphate(3-) + GDP-alpha-D-mannose in the intracellular. GTP:alpha-D-mannose-1-phosphate guanylyltransferase (EC 2.7.7.13), encoded by THITE_2109502 or THITE_2169612.
- H(+) + 2-(alpha-D-mannosyl)-3-phosphonatoglycerate(3-) + GDP(2-) <-> H(+) + 3-phospho-D-glycerate + GDP-alpha-D-mannose in the intracellular. GDP-mannose:3-phosphoglycerate 3-a-D-mannosyltransferase (EC 2.4.1.217), encoded by THITE_2120465.
- H(+) + GDP-alpha-D-mannose + phosphate <-> H(+) + GDP(2-) + alpha-D-mannose 1-phosphate(2-) in the intracellular. GDP:D-mannose-1-phosphate guanylyltransferase (EC 2.7.7.22), encoded by THITE_2109502 or THITE_2169612.

Subsystem: Fructose and mannose metabolism